Phosphatidylglycerol biosynthesis in Talaromyces islandicus

Class: Phospholipid metabolism. Proteins placed by automatic annotation (unreviewed entries).

Sub-pathway: phosphatidylglycerol from CDP-diacylglycerol
Step 1 of 2: CDP-diacylglycerol--glycerol-3-phosphate 1-phosphatidyltransferase (EC 2.7.8.5). Genes: PISL3812_04100 (A0A0U1LV47)
  a CDP-1,2-diacyl-sn-glycerol + sn-glycerol 3-phosphate = a 1,2-diacyl-sn-glycero-3-phospho-(1'-sn-glycero-3'-phosphate) + CMP + H(+) [RHEA:12593]
